# Butanoate metabolism - Mycteria americana (wood stork)
KEGG pathway mame00650
Organism: Mycteria americana (wood stork) (Eukaryotes > Animals > Birds > other Neoaves)
The steps and any description are KEGG's general ones. This genome's genes are matched to them by orthology.
Only part of this genome's gene assignments is listed here.
Class: Metabolism > Carbohydrate metabolism

GABA (gamma-Aminobutyrate) shunt (module M00027, complete in this genome):
Step 1: L-Glutamate => 4-Aminobutanoate. L-Glutamate <=> 4-Aminobutanoate + CO2 (R00261, EC 4.1.1.15). Catalysed by glutamate decarboxylase: GAD2 (142406572), GAD1 (142414433).
Step 2: 4-Aminobutanoate <=> Succinate semialdehyde. 4-Aminobutanoate + 2-Oxoglutarate <=> Succinate semialdehyde + L-Glutamate (R01648, EC 2.6.1.19). Catalysed by 4-aminobutyrate aminotransferase / (S)-3-amino-2-methylpropionate transaminase: ABAT (142415921).
Step 3: Succinate semialdehyde => Succinate. Succinate semialdehyde + NAD+ + H2O <=> Succinate + NADH + H+ (R00713, EC 1.2.1.24). Catalysed by succinate-semialdehyde dehydrogenase: ALDH5A1 (142405764).

Ketone body biosynthesis, acetyl-CoA => acetoacetate/3-hydroxybutyrate/acetone (module M00088, partly present):
Step 1: Acetyl-CoA <=> Acetoacetyl-CoA. 2 Acetyl-CoA <=> CoA + Acetoacetyl-CoA (R00238, EC 2.3.1.9). Catalysed by acetyl-CoA C-acetyltransferase: ACAT1 (142404322), ACAT2 (142408491).
Step 2: Acetoacetyl-CoA + Acetyl-CoA => (S)-3-Hydroxy-3-methylglutaryl-CoA. (S)-3-Hydroxy-3-methylglutaryl-CoA + CoA <=> Acetyl-CoA + H2O + Acetoacetyl-CoA (R01978, EC 2.3.3.10). Catalysed by hydroxymethylglutaryl-CoA synthase: HMGCS2 (142413175), HMGCS1 (142421532).
Step 3: (S)-3-Hydroxy-3-methylglutaryl-CoA => Acetoacetate + Acetyl-CoA. (S)-3-Hydroxy-3-methylglutaryl-CoA <=> Acetyl-CoA + Acetoacetate (R01360, EC 4.1.3.4). Catalysed by hydroxymethylglutaryl-CoA lyase: HMGCLL1 (142408095), HMGCL (142419481).
Step 4: Acetoacetate <=> (R)-3-Hydroxybutanoate. (R)-3-Hydroxybutanoate + NAD+ <=> Acetoacetate + NADH + H+ (R01361, EC 1.1.1.30). Catalysed by 3-hydroxybutyrate dehydrogenase: BDH1 (142412278), 142412279.
Step 5: From the product of step 3: Acetoacetate => Acetone. Reaction R01366.

Further reactions:
* Acetoacetate <=> Acetoacetyl-CoA. Succinyl-CoA + Acetoacetate <=> Succinate + Acetoacetyl-CoA (R00410, EC 2.8.3.5). Catalysed by 3-oxoacid CoA-transferase: OXCT1 (142421737).
* Acetoacetate => Acetoacetyl-CoA. ATP + Acetoacetate + CoA <=> AMP + Diphosphate + Acetoacetyl-CoA (R01357, EC 6.2.1.16). Catalysed by acetoacetyl-CoA synthetase: AACS (142416564).
* Butanoyl-CoA => Crotonoyl-CoA. Butanoyl-CoA + FAD <=> FADH2 + Crotonoyl-CoA (R01175, EC 1.3.8.1). Catalysed by butyryl-CoA dehydrogenase: ACADS (142416436).
* Butanoic acid => Butanoyl-CoA. ATP + Butanoic acid + CoA <=> AMP + Diphosphate + Butanoyl-CoA (R01176, EC 6.2.1.2). Catalysed by medium-chain acyl-CoA synthetase: 142415961.
* Crotonoyl-CoA <=> (S)-3-Hydroxybutanoyl-CoA. (S)-3-Hydroxybutanoyl-CoA <=> Crotonoyl-CoA + H2O (R03026, EC 4.2.1.17). Catalysed by enoyl-CoA hydratase: ECHS1 (142411496); enoyl-CoA hydratase / 3-hydroxyacyl-CoA dehydrogenase / 3,2-trans-enoyl-CoA isomerase: EHHADH (142412411); enoyl-CoA hydratase / long-chain 3-hydroxyacyl-CoA dehydrogenase: HADHA (142407905).
* (S)-3-Hydroxybutanoyl-CoA <=> Acetoacetyl-CoA. (S)-3-Hydroxybutanoyl-CoA + NAD+ <=> Acetoacetyl-CoA + NADH + H+ (R01975, EC 1.1.1.35). Catalysed by 3-hydroxyacyl-CoA dehydrogenase: HADH (142409334); enoyl-CoA hydratase / 3-hydroxyacyl-CoA dehydrogenase / 3,2-trans-enoyl-CoA isomerase: EHHADH.
* 2-Oxoglutarate => 2-Hydroxyglutarate. 2-Hydroxyglutarate + FAD <=> 2-Oxoglutarate + FADH2 (R03534, EC 1.1.99.2). Catalysed by 2-hydroxyglutarate dehydrogenase: L2HGDH (142410812).

Modules complete in this genome:
* GABA (gamma-Aminobutyrate) shunt (M00027)
